D-ribose degradation in Neisseria arctica

Class: Carbohydrate metabolism. Proteins placed by automatic annotation (unreviewed entries).

Sub-pathway: D-ribose 5-phosphate from beta-D-ribopyranose
Step 2 of 2: ribokinase (EC 2.7.1.15). Genes: rbsK (PL75_03670, A0A0J0YT45)
  D-ribose + ATP = D-ribose 5-phosphate + ADP + H(+) [RHEA:13697]
